Pathway: Biotin metabolism - Streptomyces camelliae
KEGG pathway scaj00780
Organism: Streptomyces camelliae (Prokaryotes > Bacteria > Actinomycetota > Streptomyces)
Derived from the reference map by orthology, which does not show that the pathway is active here.
Class: Metabolism > Metabolism of cofactors and vitamins

Biotin (vitamin H or vitamin B7) is the essential cofactor of biotin-dependent carboxylases, such as pyruvate carboxylase and acetyl-CoA carboxylase. Mammals cannot synthesize biotin, while in bacteria, fungi, and plants it is synthesized from pimelate thioester through different pathways. In E. coli and many organisms, pimelate thioester is derived from malonyl-ACP. The pathway starts with the methylation to malonyl-ACP methyl ester, followed by the fatty acid chain elongation cycle to form pimeloyl-ACP methyl ester, which is then demethylated to form pimeloyl-ACP. Pimeloyl-ACP is converted to biotin through the final four steps in the biotin bicyclic ring assembly, which are conserved among biotin-producing organisms. In B. subtilis, biotin is derived from pimeloyl-ACP formed by oxidative cleavage of long-chain acyl-ACPs. Some bacteria synthesize biotin from pimeloyl-CoA derived from pimelate. Biotin is covalently attached to biotin-dependent carboxylase by biotin protein ligase, also known as holocarboxylase synthase in mammals, to form an active holocarboxylase. After degradation of the biotinylated carboxylase into biocytin, it is further degraded by biotinidase to release free biotin, which is recycled in holocarboxylase synthesis. Biotin is catabolized by beta-oxidation of the valeric acid side chain or oxidation of sulfur in the heterocyclic ring.

Biotin biosynthesis, pimeloyl-ACP/CoA => biotin (module M00123, complete in this genome)
Step 1: Pimeloyl-[acyl-carrier protein] => 8-Amino-7-oxononanoate. Pimeloyl-[acyl-carrier protein] + L-Alanine <=> 8-Amino-7-oxononanoate + Acyl-carrier protein + CO2 (R10124, EC 2.3.1.47). Catalysed by 8-amino-7-oxononanoate synthase: O1G22_35615.
Step 2: New starting compound: Pimeloyl-CoA => 8-Amino-7-oxononanoate. Pimeloyl-CoA + L-Alanine <=> 8-Amino-7-oxononanoate + CoA + CO2 (R03210, EC 2.3.1.47). Catalysed by 8-amino-7-oxononanoate synthase: O1G22_35615.
Step 3: 8-Amino-7-oxononanoate => 7,8-Diaminononanoate. S-Adenosyl-L-methionine + 8-Amino-7-oxononanoate <=> S-Adenosyl-4-methylthio-2-oxobutanoate + 7,8-Diaminononanoate (R03231, EC 2.6.1.62). Catalysed by adenosylmethionine---8-amino-7-oxononanoate aminotransferase: O1G22_35605.
Step 4: 7,8-Diaminononanoate => Dethiobiotin. ATP + 7,8-Diaminononanoate + CO2 <=> ADP + Orthophosphate + Dethiobiotin (R03182, EC 6.3.3.3). Catalysed by dethiobiotin synthetase: bioD (O1G22_35600).
Step 5: Dethiobiotin => Biotin. Dethiobiotin + Sulfur donor + 2 S-Adenosyl-L-methionine + 2 e- + 2 H+ <=> Biotin + 2 L-Methionine + 2 5'-Deoxyadenosine (R01078, EC 2.8.1.6). Catalysed by biotin synthase: bioB (O1G22_35610).

Pimeloyl-ACP biosynthesis, BioC-BioH pathway, malonyl-ACP => pimeloyl-ACP (module M00572, partly present)
Step 1: Malonyl-[acyl-carrier protein] => Malonyl-[acp] methyl ester. Reaction R09543. No gene is listed for this step.
Step 2: Malonyl-[acp] methyl ester => 3-Ketoglutaryl-[acp] methyl ester. Malonyl-[acp] methyl ester + Malonyl-[acyl-carrier protein] <=> 3-Ketoglutaryl-[acp] methyl ester + CO2 + Acyl-carrier protein (R10115, EC 2.3.1.179). Catalysed by 3-oxoacyl-[acyl-carrier-protein] synthase II: O1G22_27405, fabF (O1G22_29055), O1G22_41455, O1G22_43675.
Step 3: 3-Ketoglutaryl-[acp] methyl ester => 3-Hydroxyglutaryl-[acp] methyl ester. 3-Ketoglutaryl-[acp] methyl ester + NADPH + H+ <=> 3-Hydroxyglutaryl-[acp] methyl ester + NADP+ (R10116, EC 1.1.1.100). Catalysed by 3-oxoacyl-[acyl-carrier protein] reductase: O1G22_03805, O1G22_04420, O1G22_10310, O1G22_11680, fabG (O1G22_18800), O1G22_18805, O1G22_27425, O1G22_32410, fabG (O1G22_32525), fabG (O1G22_35105), O1G22_44250, O1G22_44310.
Step 4: 3-Hydroxyglutaryl-[acp] methyl ester => Enoylglutaryl-[acp] methyl ester. 3-Hydroxyglutaryl-[acp] methyl ester <=> Enoylglutaryl-[acp] methyl ester + H2O (R10117, EC 4.2.1.59). Catalysed by 3-hydroxyacyl-[acyl-carrier-protein] dehydratase: O1G22_27430, O1G22_27435.
Step 5: Enoylglutaryl-[acp] methyl ester => Glutaryl-[acp] methyl ester. Reaction R10118. No gene is listed for this step.
Step 6: Glutaryl-[acp] methyl ester => 3-Ketopimeloyl-[acp] methyl ester. Glutaryl-[acp] methyl ester + Malonyl-[acyl-carrier protein] <=> 3-Ketopimeloyl-[acp] methyl ester + CO2 + Acyl-carrier protein (R10119, EC 2.3.1.179). Catalysed by 3-oxoacyl-[acyl-carrier-protein] synthase II: O1G22_27405, fabF, O1G22_41455, O1G22_43675.
Step 7: 3-Ketopimeloyl-[acp] methyl ester => 3-Hydroxypimeloyl-[acp] methyl ester. 3-Ketopimeloyl-[acp] methyl ester + NADPH + H+ <=> 3-Hydroxypimeloyl-[acp] methyl ester + NADP+ (R10120, EC 1.1.1.100). Catalysed by 3-oxoacyl-[acyl-carrier protein] reductase: O1G22_03805, O1G22_04420, O1G22_10310, O1G22_11680, fabG, O1G22_18805, O1G22_27425, O1G22_32410, O1G22_44250, O1G22_44310.
Step 8: 3-Hydroxypimeloyl-[acp] methyl ester => Enoylpimeloyl-[acp] methyl ester. 3-Hydroxypimeloyl-[acp] methyl ester <=> Enoylpimeloyl-[acp] methyl ester + H2O (R10121, EC 4.2.1.59). Catalysed by 3-hydroxyacyl-[acyl-carrier-protein] dehydratase: O1G22_27430, O1G22_27435.
Step 9: Enoylpimeloyl-[acp] methyl ester => Pimeloyl-[acyl-carrier protein] methyl ester. Reaction R10122. No gene is listed for this step.
Step 10: Pimeloyl-[acyl-carrier protein] methyl ester => Pimeloyl-[acyl-carrier protein]. Reaction R09725. No gene is listed for this step.

Further reactions
* 8-Amino-7-(carboxyamino)nonanoate => Dethiobiotin. 8-Amino-7-(carboxyamino)nonanoate + ATP <=> Dethiobiotin + ADP + Orthophosphate (R12934, EC 6.3.3.3). Catalysed by dethiobiotin synthetase: bioD.
* Biotin => Biotinyl-5'-AMP. ATP + Biotin <=> Diphosphate + Biotinyl-5'-AMP (R01074, EC 6.3.4.15). Catalysed by BirA family transcriptional regulator, biotin operon repressor / biotin---[acetyl-CoA-carboxylase] ligase: O1G22_15855.
* Biotinyl-5'-AMP => Holo-[carboxylase]. Biotinyl-5'-AMP + Apo-[carboxylase] <=> AMP + Holo-[carboxylase] (R05145, EC 6.3.4.15). Catalysed by BirA family transcriptional regulator, biotin operon repressor / biotin---[acetyl-CoA-carboxylase] ligase: O1G22_15855.

Modules complete in this genome
* Biotin biosynthesis, pimeloyl-ACP/CoA => biotin (M00123)
